Amino acid metabolism > degradation > arginine > arginase
Beta vulgaris, MapMan bin assignment (PLAZA 5.0)

Identifier: 4.2.1.1
Parent bin: Amino acid metabolism > degradation > arginine

Genes assigned to this bin (1):
- EL10Ac1g00868
